AMP biosynthesis via salvage pathway in Desulfocapsa sulfexigens DSM 10523

Class: Purine metabolism. Proteins placed by automatic annotation (unreviewed entries).

Sub-pathway: AMP from ADP
Step 1 of 1: adenylate kinase (EC 2.7.4.3). Genes: adk (UWK_00454, M1P0L6), adk (UWK_02742, M1PCC9)
  AMP + ATP = 2 ADP [RHEA:12973]
